Carbohydrate-active enzymes of one genome, by CAZy family (locus or protein name [GenBank protein]).
Glycoside Hydrolases (GH) in 1535 proteins; GlycosylTransferases (GT) in 1809 proteins; Polysaccharide Lyases (PL) in 130 proteins; Carbohydrate Esterases (CE) in 308 proteins; Auxiliary Activitys (AA) in 237 proteins; Carbohydrate-Binding Modules (CBM) in 450 proteins

GH16
  BOLC102_C01P033820.1_BOLC102_V1 (fragment) [CAN6916832.1]
  BOLBOS01_C01P009430.1_BOLBOS01_V1 (fragment) [CAN6919222.1]
  BOLBOS01_C03P015120.1_BOLBOS01_V1 [CAN6812562.1]
  BOLBOS01_C07P065610.1_BOLBOS01_V1 [CAN6916365.1]
  BOLBOS01_C01P025440.1_BOLBOS01_V1 (fragment) [CAN6922424.1]
  BOLBOS01_C08P027020.1_BOLBOS01_V1 [CAN6895597.1]
  BOLC102_C05P041800.1_BOLC102_V1 [CAN6890477.1]
  BOLC102_C08P023300.1_BOLC102_V1 [CAN6901660.1]
  BOLBOS01_C03P007300.1_BOLBOS01_V1 (fragment) [CAN6810998.1]
  BOLC102_C07P062880.1_BOLC102_V1 [CAN6880427.1]
  BOLC102_C07P010560.1_BOLC102_V1 [CAN6870794.1]
  BOLBOS01_C08P063290.1_BOLBOS01_V1 [CAN6901779.1]
  BOLBOS01_C09P002590.1_BOLBOS01_V1 [CAN6861465.1]
  BOLBOS01_C03P096600.1_BOLBOS01_V1 [CAN6827194.1]
  BOLBOS01_C07P052380.1_BOLBOS01_V1 [CAN6913719.1]
  BOLBOS01_C01P036830.1_BOLBOS01_V1 [CAN6923715.1]
  BOLBOS01_C03P038370.1_BOLBOS01_V1 [CAN6817211.1]
  BOLC102_C03P075210.1_BOLC102_V1 [CAN6815742.1]
  BOLC102_C03P095330.1_BOLC102_V1 [CAN6819759.1]
  BOLC102_C07P036970.1_BOLC102_V1 [CAN6875790.1]
  BOLBOS01_C03P058290.1_BOLBOS01_V1 [CAN6821010.1]
  BOLC102_C07P015900.1_BOLC102_V1 [CAN6871862.1]
  BOLBOS01_C02P017270.1_BOLBOS01_V1 [CAN6849808.1]
  BOLBOS01_C07P004460.1_BOLBOS01_V1 [CAN6905159.1]
  BOLBOS01_C01P025430.1_BOLBOS01_V1 [CAN6922422.1]
  BOLBOS01_C07P060860.1_BOLBOS01_V1 [CAN6915415.1]
  BOLC102_C03P047930.1_BOLC102_V1 [CAN6810286.1]
  BOLC102_C01P022530.1_BOLC102_V1 [CAN6914786.1]
  BOLC102_C01P009610.1_BOLC102_V1 [CAN6912202.1]
  BOLC102_C07P055060.1_BOLC102_V1 [CAN6878863.1]
  BOLC102_C08P012580.1_BOLC102_V1 [CAN6899516.1]
  BOLBOS01_C08P016630.1_BOLBOS01_V1 [CAN6893518.1]
  BOLBOS01_C05P043890.1_BOLBOS01_V1 [CAN6883949.1]
  BOLC102_C07P062860.1_BOLC102_V1 [CAN6880423.1]
  BOLC102_C05P009780.1_BOLC102_V1 [CAN6884798.1]
  BOLBOS01_C07P060890.1_BOLBOS01_V1 [CAN6915421.1]
  BOLBOS01_C03P047270.1_BOLBOS01_V1 [CAN6818991.1]
  BOLC102_C01P014090.1_BOLC102_V1 [CAN6913098.1]
  BOLBOS01_C07P015750.1_BOLBOS01_V1 [CAN6907417.1]
  BOLC102_C03P059330.1_BOLC102_V1 [CAN6812565.1]
  BOLC102_C01P033870.1_BOLC102_V1 (fragment) [CAN6916837.1]
  BOLBOS01_C09P054030.1_BOLBOS01_V1 (fragment) [CAN6870523.1]
  BOLC102_C09P052220.1_BOLC102_V1 (fragment) [CAN6862286.1]
  BOLC102_C08P013630.1_BOLC102_V1 [CAN6899726.1]
  BOLBOS01_C01P009440.1_BOLBOS01_V1 (fragment) [CAN6919224.1]
  BOLBOS01_C09P003020.1_BOLBOS01_V1 [CAN6861551.1]
  BOLBOS01_C02P057140.1_BOLBOS01_V1 [CAN6856544.1]
  BOLBOS01_C07P010140.1_BOLBOS01_V1 [CAN6906295.1]
  BOLBOS01_C03P023800.1_BOLBOS01_V1 (fragment) [CAN6814298.1]
  BOLBOS01_C01P036890.1_BOLBOS01_V1 (fragment) [CAN6923721.1]
  BOLC102_C09P002640.1_BOLC102_V1 [CAN6853285.1]
  BOLBOS01_C01P025420.1_BOLBOS01_V1 [CAN6922420.1]
  BOLC102_C02P017530.1_BOLC102_V1 [CAN6841476.1]
  BOLBOS01_C03P096630.1_BOLBOS01_V1 [CAN6827200.1]
  BOLBOS01_C03P047280.1_BOLBOS01_V1 [CAN6818993.1]
  BOLC102_C02P017510.1_BOLC102_V1 [CAN6841472.1]
  BOLBOS01_C07P034140.1_BOLBOS01_V1 [CAN6910176.1]
  BOLBOS01_C02P017280.1_BOLBOS01_V1 [CAN6849810.1]
  BOLBOS01_C09P054080.1_BOLBOS01_V1 (fragment) [CAN6870535.1]
  BOLBOS01_C07P004550.1_BOLBOS01_V1 [CAN6905177.1]
  BOLC102_C03P047940.1_BOLC102_V1 [CAN6810288.1]
  BOLBOS01_C08P017630.1_BOLBOS01_V1 [CAN6893718.1]
  BOLC102_C09P066870.1_BOLC102_V1 [CAN6865216.1]
  BOLC102_C07P004570.1_BOLC102_V1 [CAN6869596.1]
  BOLBOS01_C04P011970.1_BOLBOS01_V1 [CAN6832270.1]
  BOLC102_C09P052170.1_BOLC102_V1 [CAN6862276.1]
  BOLC102_C09P052210.1_BOLC102_V1 (fragment) [CAN6862284.1]
  BOLBOS01_C01P011030.1_BOLBOS01_V1 [CAN6919542.1]
  BOLBOS01_C07P060900.1_BOLBOS01_V1 [CAN6915423.1]
  BOLC102_C03P007900.1_BOLC102_V1 [CAN6805909.1]
  BOLC102_C09P003030.1_BOLC102_V1 [CAN6853363.1]
  BOLBOS01_C03P062600.1_BOLBOS01_V1 [CAN6821441.1]
  BOLC102_C03P025100.1_BOLC102_V1 [CAN6807629.1]
  BOLC102_C01P022540.1_BOLC102_V1 [CAN6914788.1]
  BOLBOS01_C07P052230.1_BOLBOS01_V1 [CAN6913689.1]
  BOLC102_C03P061730.1_BOLC102_V1 [CAN6813045.1]
  BOLC102_C03P015520.1_BOLC102_V1 [CAN6806671.1]
  BOLBOS01_C07P060840.1_BOLBOS01_V1 (fragment) [CAN6915411.1]
  BOLBOS01_C03P096620.1_BOLBOS01_V1 [CAN6827198.1]
  BOLBOS01_C01P009450.1_BOLBOS01_V1 [CAN6919226.1]
  BOLBOS01_C05P009670.1_BOLBOS01_V1 [CAN6878266.1]
  BOLBOS01_C03P007290.1_BOLBOS01_V1 (fragment) [CAN6810996.1]
  BOLBOS01_C09P068070.1_BOLBOS01_V1 [CAN6873333.1]
  BOLBOS01_C01P014290.1_BOLBOS01_V1 [CAN6920194.1]
  BOLC102_C01P022550.1_BOLC102_V1 (fragment) [CAN6914790.1]
  BOLC102_C07P067900.1_BOLC102_V1 [CAN6881418.1]
  BOLC102_C02P056330.1_BOLC102_V1 [CAN6848275.1]
  BOLBOS01_C04P076050.1_BOLBOS01_V1 [CAN6843828.1]
  BOLBOS01_C02P017250.1_BOLBOS01_V1 [CAN6849804.1]
  BOLC102_C02P017540.1_BOLC102_V1 (fragment) [CAN6841478.1]
  BOLBOS01_C07P057020.1_BOLBOS01_V1 (fragment) [CAN6914647.1]
  BOLC102_C04P069300.1_BOLC102_V1 [CAN6835067.1]
  BOLC102_C01P009600.1_BOLC102_V1 [CAN6912200.1]
  BOLBOS01_C09P054110.1_BOLBOS01_V1 (fragment) [CAN6870541.1]
  BOLC102_C08P056370.1_BOLC102_V1 [CAN6907544.1]
  BOLBOS01_C01P009420.1_BOLBOS01_V1 [CAN6919220.1]
  BOLC102_C03P095340.1_BOLC102_V1 [CAN6819761.1]
  BOLC102_C03P095310.1_BOLC102_V1 [CAN6819755.1]
  BOLC102_C09P052160.1_BOLC102_V1 [CAN6862274.1]
  BOLC102_C01P011410.1_BOLC102_V1 [CAN6912562.1]
  BOLBOS01_C02P017260.1_BOLBOS01_V1 (fragment) [CAN6849806.1]
  BOLBOS01_C03P076280.1_BOLBOS01_V1 [CAN6823129.1]
  BOLC102_C07P012840.1_BOLC102_V1 [CAN6871250.1]
  BOLBOS01_C07P013040.1_BOLBOS01_V1 [CAN6906875.1]
  BOLC102_C03P038910.1_BOLC102_V1 [CAN6809010.1]
  BOLC102_C04P012460.1_BOLC102_V1 [CAN6824979.1]
  BOLC102_C01P009590.1_BOLC102_V1 [CAN6912198.1]
  BOLC102_C02P017520.1_BOLC102_V1 (fragment) [CAN6841474.1]
  BOLC102_C07P062890.1_BOLC102_V1 [CAN6880429.1]
  BOLC102_C07P059700.1_BOLC102_V1 [CAN6879791.1]
  BOLBOS01_C09P054040.1_BOLBOS01_V1 [CAN6870527.1]
GH17
  BOLC102_C02P039440.1_BOLC102_V1 [CAN6845626.1]
  BOLBOS01_C06P029180.1_BOLBOS01_V1 [CAN6930454.1]
  BOLBOS01_C09P010770.1_BOLBOS01_V1 [CAN6863101.1]
  BOLBOS01_C03P033190.1_BOLBOS01_V1 [CAN6816175.1]
  BOLBOS01_C09P010710.1_BOLBOS01_V1 [CAN6863089.1]
  BOLC102_C05P030310.1_BOLC102_V1 [CAN6888904.1]
  BOLBOS01_C04P039850.1_BOLBOS01_V1 [CAN6837280.1]
  BOLC102_C07P054440.1_BOLC102_V1 [CAN6878739.1]
  BOLC102_C03P086950.1_BOLC102_V1 [CAN6818090.1]
  BOLBOS01_C09P032620.1_BOLBOS01_V1 (fragment) [CAN6867463.1]
  BOLC102_C02P012260.1_BOLC102_V1 [CAN6840422.1]
  BOLC102_C01P053930.1_BOLC102_V1 [CAN6920349.1]
  BOLC102_C08P043300.1_BOLC102_V1 (fragment) [CAN6904930.1]
  BOLC102_C04P037030.1_BOLC102_V1 (fragment) [CAN6829245.1]
  BOLBOS01_C02P012140.1_BOLBOS01_V1 [CAN6848782.1]
  BOLBOS01_C07P051620.1_BOLBOS01_V1 [CAN6913567.1]
  BOLC102_C08P043260.1_BOLC102_V1 [CAN6904922.1]
  BOLBOS01_C06P025410.1_BOLBOS01_V1 [CAN6929700.1]
  BOLC102_C04P026300.1_BOLC102_V1 [CAN6827747.1]
  BOLBOS01_C04P027520.1_BOLBOS01_V1 (fragment) [CAN6835380.1]
  BOLBOS01_C01P058230.1_BOLBOS01_V1 [CAN6925855.1]
  BOLC102_C02P012150.1_BOLC102_V1 [CAN6840400.1]
  BOLC102_C06P024030.1_BOLC102_V1 [CAN6934327.1]
  BOLBOS01_C08P046830.1_BOLBOS01_V1 [CAN6898487.1]
  BOLBOS01_C04P039800.1_BOLBOS01_V1 [CAN6837275.1]
  BOLBOS01_C09P060620.1_BOLBOS01_V1 [CAN6871843.1]
  BOLC102_C04P037100.1_BOLC102_V1 (fragment) [CAN6829252.1]
  BOLC102_C05P034010.1_BOLC102_V1 [CAN6889556.1]
  BOLC102_C03P094680.1_BOLC102_V1 (fragment) [CAN6819629.1]
  BOLC102_C09P058870.1_BOLC102_V1 [CAN6863616.1]
  BOLBOS01_C02P039970.1_BOLBOS01_V1 [CAN6853110.1]
  BOLC102_C06P027750.1_BOLC102_V1 [CAN6935072.1]
  BOLC102_C04P024890.1_BOLC102_V1 [CAN6827465.1]
  BOLC102_C01P013200.1_BOLC102_V1 [CAN6912920.1]
  BOLC102_C08P041720.1_BOLC102_V1 [CAN6904614.1]
  BOLBOS01_C04P039940.1_BOLBOS01_V1 (fragment) [CAN6837289.1]
  BOLBOS01_C06P033130.1_BOLBOS01_V1 [CAN6931244.1]
  BOLBOS01_C09P060430.1_BOLBOS01_V1 [CAN6871805.1]
  BOLC102_C06P027850.1_BOLC102_V1 [CAN6935092.1]
  BOLBOS01_C01P013410.1_BOLBOS01_V1 [CAN6920018.1]
  BOLC102_C03P080540.1_BOLC102_V1 (fragment) [CAN6816808.1]
  BOLBOS01_C03P082160.1_BOLBOS01_V1 (fragment) [CAN6824306.1]
  BOLC102_C03P033920.1_BOLC102_V1 [CAN6808511.1]
  BOLC102_C09P059040.1_BOLC102_V1 [CAN6863650.1]
  BOLBOS01_C03P083580.1_BOLBOS01_V1 [CAN6824590.1]
  BOLBOS01_C02P012020.1_BOLBOS01_V1 [CAN6848758.1]
  BOLC102_C02P012140.1_BOLC102_V1 [CAN6840398.1]
  BOLBOS01_C08P045350.1_BOLBOS01_V1 [CAN6898191.1]
  BOLC102_C08P043310.1_BOLC102_V1 (fragment) [CAN6904932.1]
  BOLC102_C08P043290.1_BOLC102_V1 (fragment) [CAN6904928.1]
  BOLC102_C08P015370.1_BOLC102_V1 (fragment) [CAN6900074.1]
  BOLBOS01_C03P088310.1_BOLBOS01_V1 [CAN6825536.1]
  BOLBOS01_C05P034860.1_BOLBOS01_V1 [CAN6882493.1]
  BOLBOS01_C04P028830.1_BOLBOS01_V1 [CAN6835642.1]
  BOLC102_C04P070400.1_BOLC102_V1 (fragment) [CAN6835287.1]
  BOLC102_C03P081950.1_BOLC102_V1 [CAN6817090.1]
  BOLC102_C04P037020.1_BOLC102_V1 [CAN6829244.1]
  BOLBOS01_C05P031300.1_BOLBOS01_V1 [CAN6882137.1]
  BOLBOS01_C08P046770.1_BOLBOS01_V1 (fragment) [CAN6898475.1]
  BOLC102_C01P028000.1_BOLC102_V1 [CAN6915880.1]
  BOLBOS01_C06P029270.1_BOLBOS01_V1 (fragment) [CAN6930472.1]
  BOLBOS01_C02P012030.1_BOLBOS01_V1 [CAN6848760.1]
  BOLBOS01_C04P077180.1_BOLBOS01_V1 (fragment) [CAN6844054.1]
  BOLBOS01_C04P039930.1_BOLBOS01_V1 (fragment) [CAN6837288.1]
  BOLC102_C08P043270.1_BOLC102_V1 (fragment) [CAN6904924.1]
  BOLC102_C08P043250.1_BOLC102_V1 [CAN6904920.1]
  BOLC102_C06P031670.1_BOLC102_V1 [CAN6935856.1]
  BOLBOS01_C08P046780.1_BOLBOS01_V1 [CAN6898477.1]
  BOLBOS01_C05P056570.1_BOLBOS01_V1 [CAN6886485.1]
  BOLC102_C03P033510.1_BOLC102_V1 [CAN6808470.1]
  BOLC102_C05P054530.1_BOLC102_V1 [CAN6893023.1]
  BOLBOS01_C03P096010.1_BOLBOS01_V1 (fragment) [CAN6827076.1]
  BOLBOS01_C08P046790.1_BOLBOS01_V1 [CAN6898479.1]
  BOLBOS01_C08P019500.1_BOLBOS01_V1 (fragment) [CAN6894093.1]
  BOLBOS01_C08P046840.1_BOLBOS01_V1 [CAN6898489.1]
  BOLBOS01_C03P033600.1_BOLBOS01_V1 [CAN6816257.1]
  BOLC102_C04P037070.1_BOLC102_V1 [CAN6829249.1]
  BOLBOS01_C04P039920.1_BOLBOS01_V1 (fragment) [CAN6837287.1]
  BOLBOS01_C01P031580.1_BOLBOS01_V1 [CAN6923190.1]
GH17+CBM43
  BOLBOS01_C02P019470.1_BOLBOS01_V1 [CAN6850248.1]
  BOLC102_C07P063550.1_BOLC102_V1 [CAN6880561.1]
  BOLC102_C01P004690.1_BOLC102_V1 [CAN6911218.1]
  BOLBOS01_C05P068570.1_BOLBOS01_V1 [CAN6888885.1]
  BOLC102_C03P095970.1_BOLC102_V1 [CAN6819887.1]
  BOLC102_C02P012630.1_BOLC102_V1 [CAN6840496.1]
  BOLBOS01_C09P054730.1_BOLBOS01_V1 [CAN6870665.1]
  BOLBOS01_C08P044810.1_BOLBOS01_V1 [CAN6898083.1]
  BOLBOS01_C01P010600.1_BOLBOS01_V1 [CAN6919456.1]
  BOLBOS01_C03P097210.1_BOLBOS01_V1 [CAN6827316.1]
  BOLC102_C09P007270.1_BOLC102_V1 [CAN6854211.1]
  BOLC102_C03P017430.1_BOLC102_V1 [CAN6806862.1]
  BOLC102_C01P010870.1_BOLC102_V1 [CAN6912454.1]
  BOLBOS01_C02P016600.1_BOLBOS01_V1 [CAN6849674.1]
  BOLBOS01_C07P058280.1_BOLBOS01_V1 [CAN6914899.1]
  BOLC102_C09P010250.1_BOLC102_V1 [CAN6854807.1]
  BOLBOS01_C09P063440.1_BOLBOS01_V1 [CAN6872407.1]
  BOLC102_C06P020450.1_BOLC102_V1 [CAN6933611.1]
  BOLC102_C04P044140.1_BOLC102_V1 [CAN6830035.1]
  BOLC102_C08P013580.1_BOLC102_V1 [CAN6899716.1]
  BOLC102_C09P052900.1_BOLC102_V1 [CAN6862422.1]
  BOLC102_C01P026610.1_BOLC102_V1 [CAN6915602.1]
  BOLC102_C08P041230.1_BOLC102_V1 [CAN6904516.1]
  BOLBOS01_C09P013710.1_BOLBOS01_V1 [CAN6863689.1]
  BOLC102_C01P008660.1_BOLC102_V1 [CAN6912012.1]
  BOLBOS01_C07P014120.1_BOLBOS01_V1 [CAN6907091.1]
  BOLBOS01_C05P059590.1_BOLBOS01_V1 [CAN6887089.1]
  BOLC102_C08P024430.1_BOLC102_V1 [CAN6901886.1]
  BOLC102_C02P016830.1_BOLC102_V1 [CAN6841336.1]
  BOLBOS01_C09P052630.1_BOLBOS01_V1 [CAN6870245.1]
  BOLBOS01_C09P015830.1_BOLBOS01_V1 [CAN6864113.1]
  BOLBOS01_C01P004420.1_BOLBOS01_V1 [CAN6918220.1]
  BOLBOS01_C02P073240.1_BOLBOS01_V1 [CAN6859764.1]
  BOLC102_C02P026300.1_BOLC102_V1 [CAN6843231.1]
  BOLC102_C07P065760.1_BOLC102_V1 [CAN6880990.1]
  BOLBOS01_C01P047590.1_BOLBOS01_V1 [CAN6924791.1]
  BOLC102_C03P012450.1_BOLC102_V1 [CAN6806364.1]
  BOLC102_C09P014870.1_BOLC102_V1 [CAN6855731.1]
  BOLBOS01_C05P070900.1_BOLBOS01_V1 [CAN6889351.1]
  BOLBOS01_C01P008510.1_BOLBOS01_V1 [CAN6919038.1]
  BOLC102_C05P057720.1_BOLC102_V1 [CAN6893661.1]
  BOLBOS01_C03P016700.1_BOLBOS01_V1 [CAN6812878.1]
  BOLC102_C07P011170.1_BOLC102_V1 [CAN6870916.1]
  BOLBOS01_C04P008280.1_BOLBOS01_V1 [CAN6831532.1]
  BOLBOS01_C07P010730.1_BOLBOS01_V1 [CAN6906413.1]
  BOLBOS01_C09P055110.1_BOLBOS01_V1 [CAN6870741.1]
  BOLBOS01_C08P028170.1_BOLBOS01_V1 [CAN6895827.1]
  BOLC102_C02P071070.1_BOLC102_V1 [CAN6851224.1]
  BOLBOS01_C06P022020.1_BOLBOS01_V1 [CAN6929272.1]
  BOLBOS01_C03P012120.1_BOLBOS01_V1 [CAN6811962.1]
  BOLC102_C03P044890.1_BOLC102_V1 [CAN6809678.1]
  BOLC102_C08P041250.1_BOLC102_V1 [CAN6904520.1]
  BOLC102_C09P050800.1_BOLC102_V1 [CAN6862002.1]
  BOLC102_C09P012980.1_BOLC102_V1 [CAN6855353.1]
  BOLC102_C05P063420.1_BOLC102_V1 [CAN6894800.1]
  BOLBOS01_C08P017570.1_BOLBOS01_V1 [CAN6893706.1]
  BOLC102_C09P048340.1_BOLC102_V1 [CAN6861510.1]
  BOLBOS01_C07P063570.1_BOLBOS01_V1 [CAN6915957.1]
  BOLC102_C09P062170.1_BOLC102_V1 [CAN6864276.1]
  BOLC102_C07P013890.1_BOLC102_V1 [CAN6871460.1]
  BOLBOS01_C06P027850.1_BOLBOS01_V1 [CAN6930188.1]
  BOLBOS01_C02P056970.1_BOLBOS01_V1 [CAN6856510.1]
  BOLC102_C02P019680.1_BOLC102_V1 [CAN6841906.1]
  BOLC102_C09P053390.1_BOLC102_V1 [CAN6862520.1]
  BOLBOS01_C09P010810.1_BOLBOS01_V1 [CAN6863109.1]
  BOLBOS01_C09P050040.1_BOLBOS01_V1 [CAN6869727.1]
  BOLBOS01_C03P055430.1_BOLBOS01_V1 [CAN6820630.1]
  BOLBOS01_C09P007650.1_BOLBOS01_V1 [CAN6862477.1]
  BOLC102_C01P043600.1_BOLC102_V1 [CAN6918283.1]
  BOLC102_C05P066670.1_BOLC102_V1 [CAN6895450.1]
  BOLBOS01_C01P030220.1_BOLBOS01_V1 [CAN6923054.1]
  BOLC102_C07P015860.1_BOLC102_V1 [CAN6871854.1]
  BOLBOS01_C05P065210.1_BOLBOS01_V1 [CAN6888213.1]
  BOLC102_C07P060310.1_BOLC102_V1 [CAN6879913.1]
  BOLBOS01_C02P012550.1_BOLBOS01_V1 [CAN6848864.1]
  BOLBOS01_C08P044830.1_BOLBOS01_V1 [CAN6898087.1]
  BOLC102_C03P056610.1_BOLC102_V1 [CAN6812021.1]
  BOLBOS01_C07P015710.1_BOLBOS01_V1 [CAN6907409.1]
  BOLBOS01_C04P041760.1_BOLBOS01_V1 [CAN6837471.1]
  BOLBOS01_C04P046890.1_BOLBOS01_V1 [CAN6837997.1]
  BOLC102_C02P056140.1_BOLC102_V1 [CAN6848237.1]
  BOLBOS01_C07P057640.1_BOLBOS01_V1 [CAN6914771.1]
  BOLBOS01_C03P044380.1_BOLBOS01_V1 [CAN6818413.1]
  BOLC102_C06P026550.1_BOLC102_V1 [CAN6934831.1]
  BOLC102_C04P008430.1_BOLC102_V1 [CAN6824173.1]
  BOLBOS01_C02P025470.1_BOLBOS01_V1 [CAN6851447.1]
  BOLC102_C04P038750.1_BOLC102_V1 [CAN6829417.1]
GH18
  BOLBOS01_C07P045630.1_BOLBOS01_V1 [CAN6912369.1]
  BOLBOS01_C09P007820.1_BOLBOS01_V1 [CAN6862511.1]
  BOLC102_C07P048390.1_BOLC102_V1 [CAN6877529.1]
  BOLC102_C03P088430.1_BOLC102_V1 [CAN6818386.1]
  BOLBOS01_C03P089750.1_BOLBOS01_V1 [CAN6825824.1]
  BOLBOS01_C01P015140.1_BOLBOS01_V1 [CAN6920364.1]
  BOLC102_C09P007460.1_BOLC102_V1 [CAN6854249.1]
  BOLC102_C01P014960.1_BOLC102_V1 [CAN6913272.1]
  BOLC102_C01P014950.1_BOLC102_V1 (fragment) [CAN6913270.1]
  BOLC102_C01P014980.1_BOLC102_V1 [CAN6913276.1]
GH19
  BOLC102_C04P040120.1_BOLC102_V1 (fragment) [CAN6829554.1]
  BOLBOS01_C05P001220.1_BOLBOS01_V1 [CAN6876576.1]
  BOLBOS01_C08P001430.1_BOLBOS01_V1 [CAN6890478.1]
  BOLC102_C09P001340.1_BOLC102_V1 [CAN6853025.1]
  BOLBOS01_C09P001290.1_BOLBOS01_V1 [CAN6861205.1]
  BOLBOS01_C03P032590.1_BOLBOS01_V1 (fragment) [CAN6816055.1]
  BOLBOS01_C05P004130.1_BOLBOS01_V1 [CAN6877158.1]
  BOLC102_C05P001220.1_BOLC102_V1 [CAN6883086.1]
  BOLC102_C03P030570.1_BOLC102_V1 [CAN6808176.1]
  BOLBOS01_C04P042990.1_BOLBOS01_V1 (fragment) [CAN6837594.1]
  BOLC102_C04P004850.1_BOLC102_V1 (fragment) [CAN6823458.1]
  BOLBOS01_C03P047580.1_BOLBOS01_V1 [CAN6819053.1]
  BOLC102_C05P053390.1_BOLC102_V1 (fragment) [CAN6892795.1]
  BOLBOS01_C05P055320.1_BOLBOS01_V1 (fragment) [CAN6886235.1]
  BOLBOS01_C04P081260.1_BOLBOS01_V1 (fragment) [CAN6844870.1]
  BOLC102_C08P002700.1_BOLC102_V1 [CAN6897540.1]
  BOLC102_C05P004310.1_BOLC102_V1 [CAN6883704.1]
GH20
  BOLBOS01_C01P015990.1_BOLBOS01_V1 (fragment) [CAN6920534.1]
  BOLC102_C06P043290.1_BOLC102_V1 [CAN6937471.1]
  BOLC102_C08P062590.1_BOLC102_V1 (fragment) [CAN6908789.1]
  BOLC102_C04P038930.1_BOLC102_V1 [CAN6829435.1]
  BOLBOS01_C06P044540.1_BOLBOS01_V1 [CAN6933526.1]
  BOLBOS01_C04P042030.1_BOLBOS01_V1 [CAN6837498.1]
  BOLBOS01_C08P069590.1_BOLBOS01_V1 [CAN6903039.1]
  BOLC102_C01P015890.1_BOLC102_V1 (fragment) [CAN6913458.1]
GH27
  BOLBOS01_C02P003970.1_BOLBOS01_V1 [CAN6847148.1]
  BOLBOS01_C02P061010.1_BOLBOS01_V1 [CAN6857318.1]
  BOLBOS01_C08P045910.1_BOLBOS01_V1 [CAN6898303.1]
  BOLBOS01_C02P003980.1_BOLBOS01_V1 [CAN6847150.1]
  BOLC102_C02P003790.1_BOLC102_V1 [CAN6838728.1]
  BOLC102_C08P042330.1_BOLC102_V1 [CAN6904736.1]
  BOLC102_C02P003780.1_BOLC102_V1 [CAN6838726.1]
  BOLC102_C02P059330.1_BOLC102_V1 [CAN6848875.1]
  BOLBOS01_C06P022610.1_BOLBOS01_V1 (fragment) [CAN6929331.1]
  BOLC102_C06P021010.1_BOLC102_V1 (fragment) [CAN6933723.1]
GH27+GH27
  BOLBOS01_C03P004330.1_BOLBOS01_V1 [CAN6810403.1]
  BOLC102_C03P004830.1_BOLC102_V1 [CAN6805602.1]
GH28
  BOLC102_C09P050750.1_BOLC102_V1 (fragment) [CAN6861992.1]
  BOLBOS01_C01P022260.1_BOLBOS01_V1 [CAN6921788.1]
  BOLC102_C05P001340.1_BOLC102_V1 [CAN6883110.1]
  BOLBOS01_C05P004020.1_BOLBOS01_V1 [CAN6877136.1]
  BOLBOS01_C08P001240.1_BOLBOS01_V1 [CAN6890440.1]
  BOLBOS01_C04P081700.1_BOLBOS01_V1 [CAN6844958.1]
  BOLC102_C04P036850.1_BOLC102_V1 (fragment) [CAN6829227.1]
  BOLBOS01_C06P044510.1_BOLBOS01_V1 [CAN6933520.1]
  BOLBOS01_C07P037520.1_BOLBOS01_V1 [CAN6910747.1]
  BOLBOS01_C08P071160.1_BOLBOS01_V1 [CAN6903353.1]
  BOLBOS01_C05P016100.1_BOLBOS01_V1 (fragment) [CAN6879552.1]
  BOLBOS01_C03P044730.1_BOLBOS01_V1 [CAN6818483.1]
  BOLBOS01_C08P052070.1_BOLBOS01_V1 (fragment) [CAN6899535.1]
  BOLC102_C07P023990.1_BOLC102_V1 [CAN6873480.1]
  BOLBOS01_C09P067350.1_BOLBOS01_V1 [CAN6873189.1]
  BOLC102_C06P057450.1_BOLC102_V1 [CAN6938887.1]
  BOLBOS01_C01P013150.1_BOLBOS01_V1 (fragment) [CAN6919966.1]
  BOLC102_C04P005120.1_BOLC102_V1 [CAN6823512.1]
  BOLBOS01_C03P044750.1_BOLBOS01_V1 [CAN6818487.1]
  BOLC102_C08P002520.1_BOLC102_V1 [CAN6897504.1]
  BOLC102_C08P034400.1_BOLC102_V1 [CAN6903709.1]
  BOLBOS01_C08P047220.1_BOLBOS01_V1 [CAN6898565.1]
  BOLC102_C05P054600.1_BOLC102_V1 [CAN6893037.1]
  BOLC102_C03P030870.1_BOLC102_V1 [CAN6808206.1]
  BOLBOS01_C04P072750.1_BOLBOS01_V1 [CAN6843168.1]
  BOLC102_C02P063810.1_BOLC102_V1 [CAN6849771.1]
  BOLBOS01_C03P029450.1_BOLBOS01_V1 [CAN6815427.1]
  BOLC102_C07P044410.1_BOLC102_V1 (fragment) [CAN6876733.1]
  BOLBOS01_C06P058750.1_BOLBOS01_V1 [CAN6936367.1]
  BOLC102_C03P040260.1_BOLC102_V1 [CAN6809145.1]
  BOLBOS01_C04P004930.1_BOLBOS01_V1 [CAN6830861.1]
  BOLC102_C08P045660.1_BOLC102_V1 [CAN6905402.1]
  BOLC102_C05P001520.1_BOLC102_V1 [CAN6883146.1]
  BOLBOS01_C04P063470.1_BOLBOS01_V1 [CAN6841313.1]
  BOLBOS01_C04P078890.1_BOLBOS01_V1 [CAN6844396.1]
  BOLBOS01_C02P048860.1_BOLBOS01_V1 [CAN6854888.1]
  BOLBOS01_C08P044160.1_BOLBOS01_V1 [CAN6897951.1]
  BOLC102_C03P045220.1_BOLC102_V1 [CAN6809744.1]
  BOLBOS01_C06P033260.1_BOLBOS01_V1 (fragment) [CAN6931270.1]
  BOLC102_C08P023380.1_BOLC102_V1 [CAN6901676.1]
  BOLC102_C07P031660.1_BOLC102_V1 [CAN6875014.1]
  BOLC102_C02P009220.1_BOLC102_V1 [CAN6839814.1]
  BOLC102_C03P045380.1_BOLC102_V1 [CAN6809776.1]
  BOLBOS01_C03P095100.1_BOLBOS01_V1 (fragment) [CAN6826894.1]
  BOLBOS01_C04P081670.1_BOLBOS01_V1 [CAN6844952.1]
  BOLC102_C03P030880.1_BOLC102_V1 [CAN6808207.1]
  BOLC102_C03P028340.1_BOLC102_V1 [CAN6807953.1]
  BOLC102_C01P063560.1_BOLC102_V1 (fragment) [CAN6922275.1]
  BOLBOS01_C01P022330.1_BOLBOS01_V1 (fragment) [CAN6921802.1]
  BOLBOS01_C08P001220.1_BOLBOS01_V1 (fragment) [CAN6890436.1]
  BOLBOS01_C03P029320.1_BOLBOS01_V1 [CAN6815399.1]
  BOLC102_C07P066490.1_BOLC102_V1 [CAN6881136.1]
  BOLBOS01_C07P041530.1_BOLBOS01_V1 [CAN6911549.1]
  BOLC102_C07P005860.1_BOLC102_V1 [CAN6869854.1]
  BOLBOS01_C07P062690.1_BOLBOS01_V1 [CAN6915781.1]
  BOLC102_C01P007420.1_BOLC102_V1 [CAN6911764.1]
  BOLC102_C05P015550.1_BOLC102_V1 (fragment) [CAN6885952.1]
  BOLBOS01_C02P009060.1_BOLBOS01_V1 [CAN6848166.1]
  BOLBOS01_C04P041880.1_BOLBOS01_V1 (fragment) [CAN6837483.1]
  BOLBOS01_C05P056630.1_BOLBOS01_V1 [CAN6886497.1]
  BOLBOS01_C02P066410.1_BOLBOS01_V1 [CAN6858398.1]
  BOLC102_C07P043490.1_BOLC102_V1 [CAN6876549.1]
  BOLBOS01_C01P023060.1_BOLBOS01_V1 [CAN6921948.1]
  BOLC102_C08P032150.1_BOLC102_V1 [CAN6903430.1]
  BOLC102_C04P075140.1_BOLC102_V1 [CAN6836235.1]
  BOLC102_C07P064920.1_BOLC102_V1 (fragment) [CAN6880822.1]
  BOLBOS01_C01P068000.1_BOLBOS01_V1 (fragment) [CAN6926832.1]
  BOLC102_C08P064090.1_BOLC102_V1 [CAN6909089.1]
  BOLC102_C07P039950.1_BOLC102_V1 [CAN6876088.1]
  BOLBOS01_C08P012910.1_BOLBOS01_V1 [CAN6892774.1]
  BOLBOS01_C07P064250.1_BOLBOS01_V1 [CAN6916093.1]
  BOLBOS01_C09P052580.1_BOLBOS01_V1 (fragment) [CAN6870235.1]
  BOLBOS01_C04P079980.1_BOLBOS01_V1 [CAN6844614.1]
  BOLBOS01_C05P064680.1_BOLBOS01_V1 (fragment) [CAN6888107.1]
  BOLBOS01_C03P021620.1_BOLBOS01_V1 [CAN6813862.1]
  BOLBOS01_C04P051930.1_BOLBOS01_V1 [CAN6839005.1]
  BOLBOS01_C06P002560.1_BOLBOS01_V1 [CAN6927326.1]
  BOLBOS01_C05P056610.1_BOLBOS01_V1 [CAN6886493.1]
  BOLC102_C07P057740.1_BOLC102_V1 [CAN6879399.1]
  BOLBOS01_C08P037650.1_BOLBOS01_V1 [CAN6896826.1]
  BOLC102_C06P032670.1_BOLC102_V1 [CAN6936056.1]
  BOLBOS01_C05P064660.1_BOLBOS01_V1 [CAN6888103.1]
  BOLBOS01_C05P064590.1_BOLBOS01_V1 [CAN6888089.1]
  BOLBOS01_C08P032410.1_BOLBOS01_V1 [CAN6896302.1]
  BOLC102_C02P062870.1_BOLC102_V1 [CAN6849583.1]
  BOLC102_C08P002500.1_BOLC102_V1 (fragment) [CAN6897500.1]
  BOLBOS01_C01P066170.1_BOLBOS01_V1 [CAN6926649.1]
  BOLC102_C04P046370.1_BOLC102_V1 [CAN6830482.1]
  BOLC102_C04P005130.1_BOLC102_V1 [CAN6823514.1]
  BOLC102_C05P008960.1_BOLC102_V1 [CAN6884634.1]
  BOLC102_C04P075170.1_BOLC102_V1 [CAN6836241.1]
  BOLC102_C04P065940.1_BOLC102_V1 [CAN6834395.1]
  BOLC102_C03P035460.1_BOLC102_V1 [CAN6808665.1]
  BOLBOS01_C07P005870.1_BOLBOS01_V1 [CAN6905441.1]
  BOLC102_C01P061650.1_BOLC102_V1 [CAN6921893.1]
  BOLC102_C08P034190.1_BOLC102_V1 [CAN6903688.1]
  BOLC102_C03P051470.1_BOLC102_V1 [CAN6810993.1]
  BOLBOS01_C04P081660.1_BOLBOS01_V1 [CAN6844950.1]
  BOLC102_C03P093740.1_BOLC102_V1 (fragment) [CAN6819440.1]
  BOLC102_C02P048300.1_BOLC102_V1 [CAN6846669.1]
  BOLC102_C09P034270.1_BOLC102_V1 (fragment) [CAN6859611.1]
  BOLBOS01_C04P041870.1_BOLBOS01_V1 (fragment) [CAN6837482.1]
  BOLC102_C07P058200.1_BOLC102_V1 [CAN6879491.1]
  BOLBOS01_C03P049890.1_BOLBOS01_V1 [CAN6819522.1]
  BOLBOS01_C05P055390.1_BOLBOS01_V1 [CAN6886249.1]
  BOLC102_C03P080740.1_BOLC102_V1 [CAN6816848.1]
  BOLBOS01_C04P081680.1_BOLBOS01_V1 [CAN6844954.1]
  BOLC102_C01P061630.1_BOLC102_V1 [CAN6921889.1]
  BOLBOS01_C09P025730.1_BOLBOS01_V1 [CAN6866091.1]
  BOLC102_C07P031580.1_BOLC102_V1 (fragment) [CAN6874998.1]
  BOLBOS01_C06P050390.1_BOLBOS01_V1 [CAN6934696.1]
  BOLC102_C05P062810.1_BOLC102_V1 [CAN6894678.1]
  BOLC102_C05P062900.1_BOLC102_V1 [CAN6894696.1]
  BOLC102_C05P004190.1_BOLC102_V1 [CAN6883680.1]
  BOLC102_C03P050640.1_BOLC102_V1 [CAN6810828.1]
  BOLC102_C08P047780.1_BOLC102_V1 [CAN6905826.1]
  BOLC102_C06P031790.1_BOLC102_V1 (fragment) [CAN6935880.1]
  BOLBOS01_C03P039600.1_BOLBOS01_V1 [CAN6817457.1]
  BOLC102_C03P045230.1_BOLC102_V1 [CAN6809746.1]
  BOLC102_C06P027980.1_BOLC102_V1 [CAN6935118.1]
  BOLBOS01_C04P039510.1_BOLBOS01_V1 (fragment) [CAN6837246.1]
  BOLC102_C08P059680.1_BOLC102_V1 [CAN6908207.1]
  BOLC102_C08P028640.1_BOLC102_V1 [CAN6902728.1]
  BOLC102_C08P064000.1_BOLC102_V1 [CAN6909071.1]
  BOLC102_C05P054630.1_BOLC102_V1 [CAN6893043.1]
  BOLC102_C04P005090.1_BOLC102_V1 [CAN6823506.1]
  BOLBOS01_C06P025180.1_BOLBOS01_V1 [CAN6929654.1]
  BOLBOS01_C04P004900.1_BOLBOS01_V1 (fragment) [CAN6830855.1]
  BOLBOS01_C05P001520.1_BOLBOS01_V1 [CAN6876636.1]
  BOLBOS01_C07P028660.1_BOLBOS01_V1 (fragment) [CAN6909628.1]
  BOLBOS01_C06P029360.1_BOLBOS01_V1 (fragment) [CAN6930490.1]
  BOLC102_C04P072370.1_BOLC102_V1 (fragment) [CAN6835681.1]
  BOLC102_C08P002530.1_BOLC102_V1 (fragment) [CAN6897506.1]
  BOLC102_C03P040160.1_BOLC102_V1 (fragment) [CAN6809135.1]
  BOLC102_C05P022850.1_BOLC102_V1 [CAN6887412.1]
  BOLC102_C03P061220.1_BOLC102_V1 (fragment) [CAN6812943.1]
  BOLC102_C07P044440.1_BOLC102_V1 [CAN6876739.1]
  BOLBOS01_C04P004940.1_BOLBOS01_V1 [CAN6830863.1]
  BOLBOS01_C07P041490.1_BOLBOS01_V1 (fragment) [CAN6911541.1]
  BOLC102_C03P022670.1_BOLC102_V1 [CAN6807386.1]
  BOLBOS01_C07P055610.1_BOLBOS01_V1 [CAN6914365.1]
  BOLBOS01_C04P003230.1_BOLBOS01_V1 [CAN6830521.1]
  BOLC102_C01P005650.1_BOLC102_V1 [CAN6911410.1]
  BOLC102_C02P062910.1_BOLC102_V1 [CAN6849591.1]
  BOLC102_C04P003180.1_BOLC102_V1 [CAN6823124.1]
  BOLC102_C05P053440.1_BOLC102_V1 [CAN6892805.1]
  BOLBOS01_C03P082350.1_BOLBOS01_V1 [CAN6824344.1]
  BOLC102_C05P065670.1_BOLC102_V1 [CAN6895250.1]
  BOLBOS01_C09P064720.1_BOLBOS01_V1 [CAN6872663.1]
  BOLC102_C08P002490.1_BOLC102_V1 (fragment) [CAN6897498.1]
GH28
  BOLBOS01_C08P052640.1_BOLBOS01_V1 [CAN6899649.1]
  BOLBOS01_C03P044760.1_BOLBOS01_V1 [CAN6818489.1]
  BOLC102_C09P022430.1_BOLC102_V1 [CAN6857243.1]
  BOLBOS01_C08P012030.1_BOLBOS01_V1 [CAN6892598.1]
  BOLBOS01_C08P001250.1_BOLBOS01_V1 (fragment) [CAN6890442.1]
  BOLBOS01_C07P020580.1_BOLBOS01_V1 [CAN6908382.1]
  BOLBOS01_C05P001340.1_BOLBOS01_V1 [CAN6876600.1]
  BOLBOS01_C03P044010.1_BOLBOS01_V1 (fragment) [CAN6818339.1]
  BOLBOS01_C08P037890.1_BOLBOS01_V1 [CAN6896850.1]
  BOLBOS01_C08P035530.1_BOLBOS01_V1 [CAN6896614.1]
  BOLC102_C08P000300.1_BOLC102_V1 [CAN6897060.1]
  BOLC102_C04P075190.1_BOLC102_V1 [CAN6836245.1]
  BOLBOS01_C03P082340.1_BOLBOS01_V1 [CAN6824342.1]
  BOLBOS01_C07P051540.1_BOLBOS01_V1 [CAN6913551.1]
  BOLC102_C09P063450.1_BOLC102_V1 [CAN6864532.1]
  BOLC102_C01P061620.1_BOLC102_V1 [CAN6921887.1]
  BOLBOS01_C07P055180.1_BOLBOS01_V1 [CAN6914279.1]
  BOLBOS01_C07P028560.1_BOLBOS01_V1 [CAN6909618.1]
  BOLBOS01_C01P006810.1_BOLBOS01_V1 [CAN6918698.1]
  BOLBOS01_C05P008930.1_BOLBOS01_V1 [CAN6878118.1]
  BOLC102_C01P019360.1_BOLC102_V1 [CAN6914152.1]
  BOLBOS01_C07P028570.1_BOLBOS01_V1 (fragment) [CAN6909619.1]
  BOLC102_C06P049110.1_BOLC102_V1 [CAN6938053.1]
  BOLBOS01_C08P001210.1_BOLBOS01_V1 (fragment) [CAN6890434.1]
  BOLC102_C03P040200.1_BOLC102_V1 [CAN6809139.1]
  BOLC102_C04P056570.1_BOLC102_V1 [CAN6832521.1]
  BOLBOS01_C03P026920.1_BOLBOS01_V1 (fragment) [CAN6814921.1]
  BOLC102_C03P044550.1_BOLC102_V1 [CAN6809610.1]
  BOLC102_C08P040550.1_BOLC102_V1 [CAN6904380.1]
  BOLBOS01_C09P035080.1_BOLBOS01_V1 (fragment) [CAN6867709.1]
  BOLC102_C02P042030.1_BOLC102_V1 [CAN6845885.1]
  BOLBOS01_C04P081690.1_BOLBOS01_V1 [CAN6844956.1]
  BOLC102_C03P045200.1_BOLC102_V1 [CAN6809740.1]
  BOLC102_C06P023790.1_BOLC102_V1 [CAN6934281.1]
  BOLC102_C06P043270.1_BOLC102_V1 [CAN6937469.1]
  BOLBOS01_C06P044380.1_BOLBOS01_V1 [CAN6933494.1]
  BOLBOS01_C03P035110.1_BOLBOS01_V1 [CAN6816559.1]
  BOLBOS01_C02P065490.1_BOLBOS01_V1 [CAN6858214.1]
  BOLBOS01_C08P027100.1_BOLBOS01_V1 [CAN6895613.1]
  BOLC102_C04P049270.1_BOLC102_V1 [CAN6831061.1]
  BOLC102_C08P047090.1_BOLC102_V1 [CAN6905688.1]
  BOLC102_C03P080840.1_BOLC102_V1 (fragment) [CAN6816868.1]
  BOLBOS01_C02P065470.1_BOLBOS01_V1 [CAN6858210.1]
  BOLC102_C04P036810.1_BOLC102_V1 (fragment) [CAN6829223.1]
  BOLBOS01_C01P005350.1_BOLBOS01_V1 [CAN6918406.1]
  BOLBOS01_C08P071040.1_BOLBOS01_V1 [CAN6903329.1]
  BOLBOS01_C03P029440.1_BOLBOS01_V1 [CAN6815425.1]
  BOLC102_C06P043080.1_BOLC102_V1 [CAN6937450.1]
  BOLBOS01_C03P050620.1_BOLBOS01_V1 [CAN6819668.1]
  BOLC102_C09P024620.1_BOLC102_V1 [CAN6857681.1]
  BOLBOS01_C04P039540.1_BOLBOS01_V1 (fragment) [CAN6837249.1]
  BOLBOS01_C02P042550.1_BOLBOS01_V1 [CAN6853626.1]
  BOLBOS01_C01P066130.1_BOLBOS01_V1 [CAN6926645.1]
  BOLBOS01_C08P051890.1_BOLBOS01_V1 [CAN6899499.1]
  BOLBOS01_C06P034150.1_BOLBOS01_V1 [CAN6931448.1]
  BOLC102_C04P075180.1_BOLC102_V1 [CAN6836243.1]
  BOLBOS01_C09P023410.1_BOLBOS01_V1 [CAN6865627.1]
  BOLC102_C05P062880.1_BOLC102_V1 [CAN6894692.1]
  BOLC102_C01P020150.1_BOLC102_V1 [CAN6914310.1]
  BOLC102_C07P031570.1_BOLC102_V1 [CAN6874996.1]
  BOLBOS01_C05P067580.1_BOLBOS01_V1 [CAN6888687.1]
  BOLBOS01_C03P044870.1_BOLBOS01_V1 [CAN6818511.1]
  BOLC102_C09P066130.1_BOLC102_V1 [CAN6865068.1]
  BOLBOS01_C03P082440.1_BOLBOS01_V1 (fragment) [CAN6824362.1]
  BOLBOS01_C03P063150.1_BOLBOS01_V1 (fragment) [CAN6821496.1]
  BOLC102_C07P054380.1_BOLC102_V1 [CAN6878727.1]
  BOLC102_C03P080750.1_BOLC102_V1 [CAN6816850.1]
  BOLBOS01_C01P019560.1_BOLBOS01_V1 [CAN6921248.1]
  BOLC102_C04P075160.1_BOLC102_V1 [CAN6836239.1]
  BOLBOS01_C05P023930.1_BOLBOS01_V1 [CAN6881131.1]
  BOLC102_C04P075150.1_BOLC102_V1 [CAN6836237.1]
  BOLC102_C01P012950.1_BOLC102_V1 (fragment) [CAN6912870.1]
  BOLBOS01_C07P040670.1_BOLBOS01_V1 [CAN6911377.1]
  BOLBOS01_C04P049090.1_BOLBOS01_V1 [CAN6838437.1]
  BOLBOS01_C08P066510.1_BOLBOS01_V1 [CAN6902423.1]
  BOLBOS01_C08P048990.1_BOLBOS01_V1 [CAN6898919.1]
  BOLC102_C04P073470.1_BOLC102_V1 [CAN6835901.1]
  BOLC102_C08P043660.1_BOLC102_V1 [CAN6905002.1]
  BOLC102_C06P003200.1_BOLC102_V1 [CAN6930161.1]
  BOLC102_C03P030750.1_BOLC102_V1 [CAN6808193.1]

This is Brassica oleracea (part 2 of 9).